# Labrenzia sp. ac12

Carbohydrate-active enzymes of this genome, by CAZy family (locus or protein name [GenBank protein]).
Taxonomy ID: 3229536
Lineage: cellular organisms; Bacteria; Pseudomonadati; Pseudomonadota; Alphaproteobacteria; Hyphomicrobiales; Stappiaceae; Labrenzia; unclassified Labrenzia
Glycoside Hydrolases (GH) in 34 proteins; GlycosylTransferases (GT) in 62 proteins; Carbohydrate Esterases (CE) in 3 proteins; Carbohydrate-Binding Modules (CBM) in 7 proteins

GH1
  ABWH98_08990 [XHC12961.1]
GH2
  ABWH98_24920 [XHC10732.1]
  ABWH98_14120 [XHC08690.1]
GH3
  ABWH98_02895 (NagZ) [XHC11818.1]
GH5
  ABWH98_24955 [XHC10739.1]
GH8
  ABWH98_11315 [XHC13406.1]
GH13
  ABWH98_21935 [XHC10160.1]
GH16
  ABWH98_11095 [XHC13362.1]
GH20
  ABWH98_02585 [XHC11761.1]
GH23
  ABWH98_26910 [XHC11104.1]
  ABWH98_06460 [XHC12473.1]
  ABWH98_05895 [XHC12369.1]
  ABWH98_09240 [XHC13960.1]
  ABWH98_16765 [XHC09188.1]
GH24
  ABWH98_09370 [XHC13031.1]
GH25
  ABWH98_04930 [XHC12189.1]
  ABWH98_15245 [XHC08899.1]
GH31
  ABWH98_14140 [XHC08694.1]
GH36
  ABWH98_12535 [XHC13637.1]
GH42
  ABWH98_12560 [XHC13642.1]
GH43+CBM91
  ABWH98_18845 [XHC09576.1]
GH63
  ABWH98_12360 [XHC13604.1]
GH102
  ABWH98_18150 [XHC09448.1]
GH103
  ABWH98_01305 [XHC11521.1]
  ABWH98_20025 [XHC09796.1]
  ABWH98_13560 [XHC13835.1]
  ABWH98_08085 [XHC12783.1]
  ABWH98_27550 [XHC11226.1]
GH104
  ABWH98_05565 [XHC12307.1]
GH114
  ABWH98_03575 [XHC11940.1]
GH186
  ABWH98_08770 [XHC12918.1]
GH188
  ABWH98_27480 [XHC11213.1]
GHnc
  ABWH98_04015 [XHC12021.1]
  ABWH98_23570 [XHC10471.1]
GT1
  ABWH98_26200 [XHC10972.1]
  ABWH98_26515 [XHC11033.1]
  ABWH98_26530 [XHC11036.1]
GT2
  ABWH98_19215 [XHC09643.1]
  ABWH98_00145 [XHC11299.1]
  ABWH98_25175 [XHC10782.1]
  ABWH98_20550 [XHC09892.1]
  ABWH98_11145 [XHC13372.1]
  ABWH98_24935 [XHC10735.1]
  ABWH98_08780 (MdoH) [XHC12920.1]
  ABWH98_11305 (BcsA) [XHC13404.1]
  ABWH98_08225 [XHC12811.1]
  ABWH98_22515 [XHC14047.1]
  ABWH98_25180 [XHC10783.1]
  ABWH98_25190 [XHC10785.1]
  ABWH98_02455 [XHC11736.1]
  ABWH98_23150 [XHC10391.1]
  ABWH98_20955 [XHC09973.1]
  ABWH98_25185 [XHC10784.1]
  ABWH98_24870 (MdoH) [XHC10722.1]
  ABWH98_14615 [XHC08780.1]
  ABWH98_21930 [XHC10159.1]
GT2+GT4
  ABWH98_11105 [XHC13364.1]
GT4
  ABWH98_00190 [XHC11306.1]
  ABWH98_19210 [XHC09642.1]
  ABWH98_24885 [XHC10725.1]
  ABWH98_24960 [XHC10740.1]
  ABWH98_08370 [XHC12840.1]
  ABWH98_11135 [XHC13370.1]
  ABWH98_15925 [XHC09029.1]
  ABWH98_26290 [XHC10990.1]
  ABWH98_11170 [XHC13377.1]
  ABWH98_26525 [XHC11035.1]
  ABWH98_26520 [XHC11034.1]
  ABWH98_11120 [XHC13367.1]
  ABWH98_09750 [XHC13104.1]
GT8
  ABWH98_05010 [XHC12204.1]
GT11
  ABWH98_19200 [XHC09640.1]
GT17
  ABWH98_07085 [XHC12595.1]
GT19
  ABWH98_04185 (LpxB) [XHC12055.1]
GT25
  ABWH98_19195 [XHC09639.1]
GT26
  ABWH98_24970 [XHC10742.1]
GT28
  ABWH98_15790 [XHC09003.1]
  ABWH98_09140 (MurG) [XHC12987.1]
GT30
  ABWH98_22800 [XHC10325.1]
GT41
  ABWH98_11765 [XHC13491.1]
GT51
  ABWH98_06480 [XHC12477.1]
  ABWH98_17115 (MtgA) [XHC09253.1]
  ABWH98_27570 (PbpC) [XHC11230.1]
  ABWH98_18100 [XHC09439.1]
  ABWH98_04555 [XHC13926.1]
  ABWH98_21695 [XHC14044.1]
GT83
  ABWH98_26655 [XHC11059.1]
GT107
  ABWH98_25080 [XHC10763.1]
  ABWH98_01900 [XHC11631.1]
GT119
  ABWH98_09145 (FtsW) [XHC12988.1]
GTnc
  ABWH98_11780 [XHC13494.1]
  ABWH98_25090 [XHC10765.1]
  ABWH98_05675 [XHC12329.1]
  ABWH98_09770 [XHC13108.1]
  ABWH98_15800 (fragment) [XHC09005.1]
CE4
  ABWH98_22270 (PuuE) [XHC10223.1]
CE9
  ABWH98_02670 (NagA) [XHC11777.1]
CE11
  ABWH98_09105 (LpxC) [XHC12981.1]
CBM32
  ABWH98_09400 [XHC13037.1]
CBM50
  ABWH98_07430 [XHC12661.1]
  ABWH98_00595 [XHC11384.1]
  ABWH98_02945 [XHC11827.1]
  ABWH98_07790 (LysM) [XHC12727.1]
CBMnc
  ABWH98_26280 [XHC10988.1]